PHAs Metabolism in Aquincola tertiaricarbonis MIMtkpLc11
Subsystem of EMBL GEMs Aquincola tertiaricarbonis MIMtkpLc11, a genome-scale metabolic model of Aquincola tertiaricarbonis MIMtkpLc11. It holds 24 reactions and 3 genes.
The model file names no subsystems; reactions are grouped by the subsystem or pathway that their identifiers have in BiGG, VMH, KEGG or MetaCyc, so a group may be only a fragment of its pathway.

1. 3 Hydroxyacyl ACPCoA Transacylase
   (R)-3-Hydroxydecanoyl-[acyl-carrier protein] + CoA ⇌ Acyl carrier protein + (R)-Hydroxydecanoyl-CoA  (cytosol)

2. 3 Hydroxyacyl ACPCoA Transacylase
   (R)-3-Hydroxydodecanoyl-[acyl-carrier protein] + CoA ⇌ Acyl carrier protein + (R)-3-Hydroxydodecanoyl-CoA  (cytosol)

3. 3 Hydroxyacyl ACPCoA Transacylase
   (R)-3-Hydroxytetradecanoyl-[acyl-carrier protein] + CoA ⇌ Acyl carrier protein + (R)-3-hydroxytetradecanoyl-coa  (cytosol)

4. 3 Hydroxyacyl ACPCoA Transacylase
   (R)-3-Hydroxyhexanoyl-[acyl-carrier protein] + CoA ⇌ Acyl carrier protein + (R)-Hydroxyhexanoyl-CoA  (cytosol)

5. 3 Hydroxyacyl ACPCoA Transacylase
   (R)-3-Hydroxyoctanoyl-[acyl-carrier protein] + CoA ⇌ Acyl carrier protein + (R)-Hydroxyoctanoyl-CoA  (cytosol)

6. PHAPC80
   (R)-Hydroxyoctanoyl-CoA + Medium-chain length Polyhydroxyalkanoate growing. → CoA + C8:0-Medium-chain length Polyhydroxyalkanoate.  (cytosol)
   Genes: WP_046112351.1

7. DPHAPC80
   CoA + C8:0-Medium-chain length Polyhydroxyalkanoate. → (R)-Hydroxyoctanoyl-CoA + Medium-chain length Polyhydroxyalkanoate growing.  (cytosol)
   Genes: WP_046114262.1

8. 3R  3 Hydroxyacyl CoANADP oxidoreductase, EC 1.1.1.36
   3-Oxooctanoyl-CoA + H+ + NADPH ⇌ NADP+ + (R)-Hydroxyoctanoyl-CoA  (cytosol)
   Genes: WP_046114671.1

9. PHAPC100
   (R)-Hydroxydecanoyl-CoA + Medium-chain length Polyhydroxyalkanoate growing. → CoA + C10:0-Medium-chain length Polyhydroxyalkanoate.  (cytosol)
   Genes: WP_046112351.1

10. DPHAPC100
   CoA + C10:0-Medium-chain length Polyhydroxyalkanoate. → (R)-Hydroxydecanoyl-CoA + Medium-chain length Polyhydroxyalkanoate growing.  (cytosol)
   Genes: WP_046114262.1

11. 3R  3 Hydroxyacyl CoANADP oxidoreductase, EC 1.1.1.36
   3-Oxodecanoyl-CoA + H+ + NADPH ⇌ NADP+ + (R)-Hydroxydecanoyl-CoA  (cytosol)
   Genes: WP_046114671.1

12. PHAPC120
   (R)-3-Hydroxydodecanoyl-CoA + Medium-chain length Polyhydroxyalkanoate growing. → CoA + C12:0-Medium-chain length Polyhydroxyalkanoate.  (cytosol)
   Genes: WP_046112351.1

13. DPHAPC120
   CoA + C12:0-Medium-chain length Polyhydroxyalkanoate. → (R)-3-Hydroxydodecanoyl-CoA + Medium-chain length Polyhydroxyalkanoate growing.  (cytosol)
   Genes: WP_046114262.1

14. R  Hydroxyacyl CoANADP oxidoreductase
   3-Oxododecanoyl-CoA + H+ + NADPH ⇌ NADP+ + (R)-3-Hydroxydodecanoyl-CoA  (cytosol)
   Genes: WP_046114671.1

15. PHAPC121
   (R)-Hydroxydodecanoyl-5-en-CoA + Medium-chain length Polyhydroxyalkanoate growing. → CoA + C12:1-Medium-chain length Polyhydroxyalkanoate.  (cytosol)
   Genes: WP_046112351.1

16. DPHAPC121
   CoA + C12:1-Medium-chain length Polyhydroxyalkanoate. → (R)-Hydroxydodecanoyl-5-en-CoA + Medium-chain length Polyhydroxyalkanoate growing.  (cytosol)
   Genes: WP_046114262.1

17. PHAPC140
   (R)-3-hydroxytetradecanoyl-coa + Medium-chain length Polyhydroxyalkanoate growing. → CoA + C14:0-Medium-chain length Polyhydroxyalkanoate.  (cytosol)
   Genes: WP_046112351.1

18. DPHAPC140
   CoA + C14:0-Medium-chain length Polyhydroxyalkanoate. → (R)-3-hydroxytetradecanoyl-coa + Medium-chain length Polyhydroxyalkanoate growing.  (cytosol)
   Genes: WP_046114262.1

19. 3R  3 Hydroxyacyl CoANADP oxidoreductase, EC 1.1.1.36
   3-Oxotetradecanoyl-CoA + H+ + NADPH ⇌ NADP+ + (R)-3-hydroxytetradecanoyl-coa  (cytosol)
   Genes: WP_046114671.1

20. PHAPC141
   (R)-3-hydroxy-cis-myristol-7-eoyl-CoA + Medium-chain length Polyhydroxyalkanoate growing. → CoA + C14:1-Medium-chain length Polyhydroxyalkanoate.  (cytosol)
   Genes: WP_046112351.1

21. DPHAPC141
   CoA + C14:1-Medium-chain length Polyhydroxyalkanoate. → (R)-3-hydroxy-cis-myristol-7-eoyl-CoA + Medium-chain length Polyhydroxyalkanoate growing.  (cytosol)
   Genes: WP_046114262.1

22. PHAPC60
   (R)-Hydroxyhexanoyl-CoA + Medium-chain length Polyhydroxyalkanoate growing. → CoA + C6:0-Medium-chain length Polyhydroxyalkanoate  (cytosol)
   Genes: WP_046112351.1

23. DPHAPC60
   CoA + C6:0-Medium-chain length Polyhydroxyalkanoate → (R)-Hydroxyhexanoyl-CoA + Medium-chain length Polyhydroxyalkanoate growing.  (cytosol)
   Genes: WP_046114262.1

24. 3R  3 Hydroxyacyl CoANADP oxidoreductase, EC 1.1.1.36
   3-Oxohexanoyl-CoA + H+ + NADPH ⇌ NADP+ + (R)-Hydroxyhexanoyl-CoA  (cytosol)
   Genes: WP_046114671.1

Genes: WP_046114262.1, WP_046112351.1, WP_046114671.1